RNA processing > pre-mRNA splicing > U2-type-intron-specific major spliceosome > U5 small nuclear ribonucleoprotein particle (snRNP) > protein factor (PRPF8/SUS2)
Quercus lobata, MapMan bin assignment (PLAZA 5.0)

Identifier: 16.2.1.4.4
Parent bin: RNA processing > pre-mRNA splicing > U2-type-intron-specific major spliceosome > U5 small nuclear ribonucleoprotein particle (snRNP)

Genes assigned to this bin (1):
- QL05p031390
